EMBL GEMs Nitrosomonas aestuarii Nm69: Cofactor and Prosthetic Group Biosynthesis
Organism: Nitrosomonas aestuarii Nm69
120 reactions and 96 genes.
The model file names no subsystems; reactions are grouped by the subsystem or pathway that their identifiers have in BiGG, VMH, KEGG or MetaCyc, so a group may be only a fragment of its pathway.

reaction | equation | compartment | EC | gene rule | PMID
4-amino-4-deoxychorismate synthase | Chorismate + L-Glutamine -> 4-amino-4-deoxychorismate + L-Glutamate | cytosol | 2.6.1.85 | - | -
4-aminobenzoate synthase | 4-amino-4-deoxychorismate -> 4-Aminobenzoate + H+ + Pyruvate | cytosol | 4.1.3.38 | WP_090702736.1 | -
Dihydropteroate synthase | 4-Aminobenzoate + 6-hydroxymethyl-dihydropterin pyrophosphate -> Dihydropteroate + Diphosphate | cytosol | 2.5.1.15 | WP_090700481.1 | -
Dihydrofolate synthase | ATP + Dihydropteroate + L-Glutamate -> ADP + 7,8-Dihydrofolate + H+ + Phosphate | cytosol | 6.3.2.17 | WP_090697217.1 | -
Dihydrofolate reductase | 7,8-Dihydrofolate + H+ + NADPH <-> NADP+ + 5,6,7,8-Tetrahydrofolate | cytosol | 1.5.1.3 | WP_090701094.1 | -
1-deoxy-D-xylulose 5-phosphate synthase | Glyceraldehyde 3-phosphate + H+ + Pyruvate -> CO2 + 1-deoxy-D-xylulose 5-phosphate | cytosol | 2.2.1.7 | WP_090698430.1 | -
1-deoxy-D-xylulose reductoisomerase | 1-deoxy-D-xylulose 5-phosphate + H+ + NADPH -> 2-C-methyl-D-erythritol 4-phosphate + NADP+ | cytosol | 1.1.1.267 | WP_090696265.1 | -
2-C-methyl-D-erythritol 4-phosphate cytidylyltransferase | 2-C-methyl-D-erythritol 4-phosphate + CTP + H+ -> 4-(cytidine 5'-diphospho)-2-C-methyl-D-erythritol + Diphosphate | cytosol | 2.7.7.60 | WP_090698878.1 | -
4-(cytidine 5'-diphospho)-2-C-methyl-D-erythritol kinase | 4-(cytidine 5'-diphospho)-2-C-methyl-D-erythritol + ATP -> 2-phospho-4-(cytidine 5'-diphospho)-2-C-methyl-D-erythritol + ADP + H+ | cytosol | 2.7.1.148 | WP_090696452.1 | -
2-C-methyl-D-erythritol 2,4-cyclodiphosphate synthase | 2-phospho-4-(cytidine 5'-diphospho)-2-C-methyl-D-erythritol -> 2-C-methyl-D-erythritol 2,4-cyclodiphosphate + CMP | cytosol | 4.6.1.12 | WP_090698880.1 | -
2C-methyl-D-erythritol 2,4 cyclodiphosphate dehydratase | 2-C-methyl-D-erythritol 2,4-cyclodiphosphate + NADH -> 1-hydroxy-2-methyl-2-(E)-butenyl 4-diphosphate + H2O + NAD+ | cytosol | - | WP_090702177.1 | -
1-hydroxy-2-methyl-2-(E)-butenyl 4-diphosphate reductase (dmpp) | H+ + 1-hydroxy-2-methyl-2-(E)-butenyl 4-diphosphate + NADH -> Dimethylallyl diphosphate + H2O + NAD+ | cytosol | 1.17.1.2 | WP_090700034.1 or WP_090702203.1 | -
Dimethylallyltranstransferase | Dimethylallyl diphosphate + Isopentenyl diphosphate -> Geranyl diphosphate + Diphosphate | cytosol | 2.5.1.1 | WP_090698433.1 | -
Geranyltranstransferase | Geranyl diphosphate + Isopentenyl diphosphate -> Farnesyl diphosphate + Diphosphate | cytosol | 2.5.1.10 | WP_090698433.1 | -
Heme O synthase | Farnesyl diphosphate + H2O + Protoheme -> Heme O + Diphosphate | cytosol | 2.5.1.- | WP_090701758.1 | -
Octaprenyl pyrophosphate synthase | Farnesyl diphosphate + 5 Isopentenyl diphosphate -> All-trans-Octaprenyl diphosphate + 5 Diphosphate | cytosol | 2.5.1.90 | WP_090699548.1 | -
1,4-dihydroxy-2-naphthoate octaprenyltransferase | 1,4-Dihydroxy-2-naphthoate + All-trans-Octaprenyl diphosphate -> 2-Demethylmenaquinone 8 + CO2 + H+ + Diphosphate | cytosol | - | - | -
S-adenosylmethione:2-demethylmenaquinone methyltransferase | 2-Demethylmenaquinone 8 + S-Adenosyl-L-methionine -> S-Adenosyl-L-homocysteine + H+ + Menaquinone 8 | cytosol | - | WP_090698755.1 | -
L-aspartate oxidase | L-Aspartate + Menaquinone 8 -> H+ + Iminoaspartate + Menaquinol 8 | cytosol | - | WP_090699368.1 | -
Quinolinate synthase | Dihydroxyacetone phosphate + Iminoaspartate -> 2 H2O + Phosphate + Quinolinate | cytosol | 2.5.1.72 | WP_090697470.1 | -
Nicotinate-nucleotide diphosphorylase (carboxylating) | 2 H+ + 5-Phospho-alpha-D-ribose 1-diphosphate + Quinolinate -> CO2 + Nicotinate D-ribonucleotide + Diphosphate | cytosol | 2.4.2.19 | WP_090698093.1 | -
Hydroxybenzoate octaprenyltransferase | 4-Hydroxybenzoate + All-trans-Octaprenyl diphosphate -> 3-Octaprenyl-4-hydroxybenzoate + Diphosphate | cytosol | 2.5.1.39 | WP_090698838.1 | -
Octaprenyl-hydroxybenzoate decarboxylase | 3-Octaprenyl-4-hydroxybenzoate + H+ -> 2-Octaprenylphenol + CO2 | cytosol | 4.1.1.98 | WP_090698835.1 | -
2-Octaprenylphenol hydroxylase | 2-Octaprenylphenol + 0.5 O2 -> 2-Octaprenyl-6-hydroxyphenol | cytosol | - | WP_090701879.1 | -
Undecaprenyl diphosphate synthase | Farnesyl diphosphate + 8 Isopentenyl diphosphate -> 8 Diphosphate + Undecaprenyl diphosphate | cytosol | 2.5.1, 2.5.1.31, 2.5.1. | WP_090696261.1 | -
1-hydroxy-2-methyl-2-(E)-butenyl 4-diphosphate reductase (ipdp) | H+ + 1-hydroxy-2-methyl-2-(E)-butenyl 4-diphosphate + NADH -> H2O + Isopentenyl diphosphate + NAD+ | cytosol | 1.17.1.2 | WP_090700034.1 or WP_090702203.1 | -
Pyridoxine 5'-phosphate synthase | 1-deoxy-D-xylulose 5-phosphate + NAD+ + O-Phospho-4-hydroxy-L-threonine -> CO2 + H+ + 2 H2O + NADH + Pyridoxine 5'-phosphate + Phosphate | cytosol | - | WP_090697265.1 and WP_090701612.1 | -
Pyridoxine 5'-phosphate oxidase | O2 + Pyridoxine 5'-phosphate -> Hydrogen peroxide + Pyridoxal 5'-phosphate | cytosol | 1.4.3.5 | WP_090696950.1 | -
D-alanine transaminase | D-Alanine + Pyridoxal 5'-phosphate -> Pyridoxamine 5'-phosphate + Pyruvate | cytosol | - | WP_090700133.1 | -
Pyridoxamine 5'-phosphate oxidase | H2O + O2 + Pyridoxamine 5'-phosphate -> Hydrogen peroxide + Ammonium + Pyridoxal 5'-phosphate | cytosol | 1.4.3.5 | WP_090696950.1 | -
Alanine transaminase | L-Alanine + Pyridoxal 5'-phosphate -> Pyridoxamine 5'-phosphate + Pyruvate | cytosol | - | WP_090700133.1 | -
Thiazole phosphate synthesis | ATP + L-Cysteine + 1-deoxy-D-xylulose 5-phosphate + L-Tyrosine -> 4-Methyl-5-(2-phosphoethyl)-thiazole + L-Alanine + AMP + CO2 + H+ + H2O + Diphosphate + 4-Hydroxy-benzyl alcohol | cytosol | - | WP_090696360.1 or WP_090698058.1 or WP_090702206.1 | -
Thiamine-phosphate diphosphorylase | 2-Methyl-4-amino-5-hydroxymethylpyrimidine diphosphate + 4-Methyl-5-(2-phosphoethyl)-thiazole + H+ -> Diphosphate + Thiamin monophosphate | cytosol | 2.5.1.3 | WP_090696813.1 | -
Thiamine-phosphate kinase | ATP + Thiamin monophosphate -> ADP + Thiamine diphosphate | cytosol | 2.7.4.16 | WP_090696360.1 | -
Thiamin pyrophosphatase | H2O + Thiamine diphosphate -> H+ + Phosphate + Thiamin monophosphate | cytosol | 3.6.1.15 | WP_090701350.1 | -
Thiazole phosphate synthesis | ATP + Dehydroglycine + 1-deoxy-D-xylulose 5-phosphate + H+ + IscS with bound sulfur + NADPH -> 4-Methyl-5-(2-phosphoethyl)-thiazole + AMP + CO2 + 2 H2O + IscS sulfur acceptor protein + NADP+ + Diphosphate | cytosol | - | WP_090697074.1 and WP_090697154.1 and WP_090698058.1 and WP_090698149.1 | -
ISC Cysteine desulfuration | L-Cysteine + IscS sulfur acceptor protein -> L-Alanine + IscS with bound sulfur | cytosol | - | WP_090697074.1 | -
ISC [2Fe-2S] regeneration | [2Fe-1S] desulfurated iron-sulfur cluster + IscS with bound sulfur + IscU scaffold protein -> 4 H+ + IscS sulfur acceptor protein + IscU with bound [2Fe-2S] cluster | cytosol | - | WP_090696844.1 and WP_090697074.1 | -
ISC [2Fe-2S] Synthesis II | FADH2 + 2 Fe2+ + 2 IscS with bound sulfur + IscU with bound [2Fe-2S] cluster -> FAD + 6 H+ + 2 IscS sulfur acceptor protein + IscU with two bound [2Fe-2S] clusters | cytosol | - | WP_090696844.1 and WP_090697074.1 | -
ISC [4Fe-4S] Reduction | FADH2 + 2 H+ + IscU with two bound [2Fe-2S] clusters -> FAD + IscU with bound [4Fe-4S] cluster | cytosol | - | WP_090696847.1 or (WP_090696844.1 and WP_090697074.1) | -
ISC [4Fe-4S] Transfer | 4 H+ + IscU with bound [4Fe-4S] cluster -> [4Fe-4S] iron-sulfur cluster + IscU scaffold protein | cytosol | - | (WP_090696844.1 and WP_090697074.1) or (WP_090696847.1 and WP_090696857.1) | -
Lipoate synthase | [4Fe-4S] iron-sulfur cluster + 2 S-Adenosyl-L-methionine + H+ + NAD+ + Octanoate (protein bound) -> [2Fe-2S] iron-sulfur cluster + 2 5'-Deoxyadenosine + 2 Fe2+ + Lipoate (protein bound) + 2 L-Methionine + NADH | cytosol | - | WP_090702645.1 | -
Biotin synthase | [2Fe-2S] iron-sulfur cluster + S-Adenosyl-L-methionine + Dethiobiotin -> [2Fe-1S] desulfurated iron-sulfur cluster + Biotin + 5'-Deoxyadenosine + H+ + L-Methionine | cytosol | - | WP_090698473.1 | -
Biotin synthase | Dethiobiotin + 2 Sulfur <-> Biotin + Hydrogen sulfide | cytosol | 2.8.1.6 | - | -
5'-deoxyadenosine nuclosidase | 5'-Deoxyadenosine + H2O -> 5'-deoxyribose + Adenine | cytosol | - | - | -
Ferrochelatase | Fe2+ + Protoporphyrin -> 2 H+ + Protoheme | cytosol | 4.99.1.1 | WP_090698786.1 | -
Sirohydrochlorin ferrochelatase | Fe2+ + Sirohydrochlorin -> 3 H+ + Siroheme | cytosol | 4.99.1.4 | WP_090699993.1 | -
ISC [2Fe-2S] Transfer | 4 H+ + IscU with bound [2Fe-2S] cluster -> [2Fe-2S] iron-sulfur cluster + IscU scaffold protein | cytosol | - | (WP_090696844.1 and WP_090697074.1) or (WP_090696847.1 and WP_090696857.1) | -
Gamma-glutamylcysteine synthetase | ATP + L-Cysteine + L-Glutamate -> ADP + Gamma-L-Glutamyl-L-cysteine + H+ + Phosphate | cytosol | 6.3.2.2 | - | -
Glutathione synthetase | ATP + Gamma-L-Glutamyl-L-cysteine + Glycine -> ADP + Reduced glutathione + H+ + Phosphate | cytosol | 6.3.2.3 | WP_090701844.1 | -
Formaldehyde glutathione ligase (spontaneous) | Formaldehyde + Reduced glutathione <-> Hydroxymethylglutathione | cytosol | 4.4.1.22 | none (spontaneous) | -
Formaldehyde dehydrogenase | Hydroxymethylglutathione + NAD+ <-> S-Formylglutathione + H+ + NADH | cytosol | 1.1.1, 1.1.1.284 | WP_090701644.1 | -
S-Formylglutathione hydralase | S-Formylglutathione + H2O -> Formate + Reduced glutathione + H+ | cytosol | 3.1.2.12 | WP_090701642.1 | -
Glutathione oxidoreductase | Oxidized glutathione + H+ + NADPH <-> 2 Reduced glutathione + NADP+ | cytosol | 1.8.1.7 | WP_090697017.1 | -
Glutamyl-tRNA synthetase | ATP + L-Glutamate + TRNA (Glu) -> AMP + L-Glutamyl-tRNA(Glu) + Diphosphate | cytosol | 6.1.1.24 | WP_090696652.1 | -
Glutamyl-tRNA reductase | L-Glutamyl-tRNA(Glu) + H+ + NADPH -> L-Glutamate 1-semialdehyde + NADP+ + TRNA (Glu) | cytosol | 1.2.1.70 | WP_090698364.1 | -
Glutamate-1-semialdehyde aminotransferase | L-Glutamate 1-semialdehyde <-> 5-Amino-4-oxopentanoate | cytosol | 5.4.3.8 | WP_090696811.1 | -
Porphobilinogen synthase | 2 5-Amino-4-oxopentanoate -> H+ + 2 H2O + Porphobilinogen | cytosol | 4.2.1.24 | WP_090698021.1 | -
Hydroxymethylbilane synthase | H2O + 4 Porphobilinogen -> Hydroxymethylbilane + 4 Ammonium | cytosol | 4.3.1.8 | WP_090700514.1 | -
Uroporphyrinogen-III synthase | Hydroxymethylbilane -> H2O + Uroporphyrinogen III | cytosol | 4.2.1.75 | WP_090700572.1 | -
Uroporphyrinogen methyltransferase | 2 S-Adenosyl-L-methionine + Uroporphyrinogen III -> 2 S-Adenosyl-L-homocysteine + Dihydrosirohydrochlorin + H+ | cytosol | 2.1.1.107 | WP_090699993.1 | -
Sirohydrochlorin dehydrogenase (NAD) | Dihydrosirohydrochlorin + NAD+ -> H+ + NADH + Sirohydrochlorin | cytosol | 1.3.1.76 | WP_090699993.1 | -
Uroporphyrinogen decarboxylase (uroporphyrinogen III) | 4 H+ + Uroporphyrinogen III -> 4 CO2 + Coproporphyrinogen III | cytosol | 4.1.1.37 | WP_090702169.1 | -
Coproporphyrinogen oxidase (O2 required) | Coproporphyrinogen III + 2 H+ + O2 -> 2 CO2 + 2 H2O + Protoporphyrinogen IX | cytosol | 1.3.3.3 | WP_090699200.1 | -
Protoporphyrinogen oxidase (aerobic) | 1.5 O2 + Protoporphyrinogen IX -> 3 H2O + Protoporphyrin | cytosol | 1.3.3.4 | WP_090697911.1 or WP_090698359.1 | -
Oxygen Independent coproporphyrinogen-III oxidase | 2 S-Adenosyl-L-methionine + Coproporphyrinogen III -> 2 CO2 + 2 5'-Deoxyadenosine + 2 L-Methionine + Protoporphyrinogen IX | cytosol | 1.3.99.22 | WP_090698493.1 | -
O-Phospho-4-hydroxy-L-threonine:2-oxoglutarate aminotransferase | L-Glutamate + 2-Oxo-3-hydroxy-4-phosphobutanoate <-> 2-Oxoglutarate + O-Phospho-4-hydroxy-L-threonine | cytosol | 2.6.1.52 | WP_090700989.1 | -
S-adenosylmethione:2-demthylmenaquinole methyltransferase (menaquinone 8) | 2-Demethylmenaquinol 8 + S-Adenosyl-L-methionine -> S-Adenosyl-L-homocysteine + H+ + Menaquinol 8 | cytosol | 2.1.1.163 | WP_090698755.1 or WP_090699580.1 or WP_090699588.1 | -
4-amino-2-methyl-5-phosphomethylpyrimidine synthetase | 5-amino-1-(5-phospho-D-ribosyl)imidazole + H2O -> 4-Amino-2-methyl-5-phosphomethylpyrimidine + 2 Formate + 4 H+ | cytosol | - | WP_090696387.1 | -
Phosphomethylpyrimidine kinase | 4-Amino-2-methyl-5-phosphomethylpyrimidine + ATP -> 2-Methyl-4-amino-5-hydroxymethylpyrimidine diphosphate + ADP | cytosol | 2.7.4.7 | WP_090696813.1 or WP_090696814.1 | -
2-Methyl-4-amino-5-hydroxymethylpyrimidine diphosphatase | 2-Methyl-4-amino-5-hydroxymethylpyrimidine diphosphate + H2O -> 4-Amino-2-methyl-5-phosphomethylpyrimidine + H+ + Phosphate | cytosol | - | WP_090701350.1 | -
4-amino-2-methyl-5-phosphomethylpyrimidine synthetase | 5-amino-1-(5-phospho-D-ribosyl)imidazole + H2O + NAD+ -> 4-Amino-2-methyl-5-phosphomethylpyrimidine + 2 Formate + 3 H+ + NADH | cytosol | - | WP_090696387.1 | -
L-aspartate oxidase | L-Aspartate + Ubiquinone-8 -> H+ + Iminoaspartate + Ubiquinol-8 | cytosol | - | WP_090699368.1 | -
L-aspartate oxidase | L-Aspartate + Fumarate -> H+ + Iminoaspartate + Succinate | cytosol | 1.5.99 | WP_090699368.1 | -
L-aspartate oxidase | L-Aspartate + O2 -> H+ + Hydrogen peroxide + Iminoaspartate | cytosol | 1.4.3.16 | WP_090699368.1 | -
Biotin synthase (ala-L producing) | L-Cysteine + Dethiobiotin -> L-Alanine + Biotin + 2 H+ | cytosol | - | WP_090698473.1 | -
Biotin synthase | S-Adenosyl-L-methionine + Dethiobiotin + Sulfur -> Biotin + 5'-Deoxyadenosine + H+ + L-Methionine | cytosol | 2.8.1.6 | WP_090698473.1 | -
Chorismate pyruvate lyase | Chorismate -> 4-Hydroxybenzoate + Pyruvate | cytosol | 4.1.3.40 | WP_090698840.1 | -
3,4-Dihydroxy-2-butanone-4-phosphate synthase | D-Ribulose 5-phosphate -> 3,4-dihydroxy-2-butanone 4-phosphate + Formate + H+ | cytosol | 4.1.99.12 | WP_090696357.1 | -
Riboflavin synthase | 4-(1-D-Ribitylamino)-5-aminouracil + 3,4-dihydroxy-2-butanone 4-phosphate -> 6,7-Dimethyl-8-(1-D-ribityl)lumazine + 2 H2O + Phosphate | cytosol | 2.5.1.78 | WP_090696358.1 or (WP_090696355.1 and WP_090696358.1) | -
Riboflavin synthase | 2 6,7-Dimethyl-8-(1-D-ribityl)lumazine -> 4-(1-D-Ribitylamino)-5-aminouracil + Riboflavin | cytosol | 2.5.1.9 | WP_090696355.1 or WP_090696358.1 or (WP_090696355.1 and WP_090696358.1) | -
Riboflavin kinase | ATP + Riboflavin -> ADP + FMN + H+ | cytosol | 2.7.1.26 | WP_090702048.1 | -
FMN adenylyltransferase | ATP + FMN + H+ -> FAD + Diphosphate | cytosol | 2.7.7.2 | WP_090702048.1 | -
FMN reductase | FMN + H+ + NADH -> Reduced FMN + NAD+ | cytosol | 1.5.1.42 | WP_090696686.1 | -
1,4-dihydroxy-2-napthoyl-CoA synthase | H+ + O-Succinylbenzoyl-CoA -> 1,4-dihydroxy-2-napthoyl-CoA + H2O | cytosol | - | - | -
1,4-dihydroxy-2-napthoyl-CoA thioesterase | 1,4-dihydroxy-2-napthoyl-CoA + H2O -> CoA + 1,4-Dihydroxy-2-naphthoate + H+ | cytosol | - | WP_090696530.1 | -
Erythrose 4-phosphate dehydrogenase | D-Erythrose 4-phosphate + H2O + NAD+ <-> 4-Phospho-D-erythronate + 2 H+ + NADH | cytosol | 1.2.1.72 | WP_090700025.1 | -
Erythronate 4-phosphate (4per) dehydrogenase | 4-Phospho-D-erythronate + NAD+ <-> H+ + NADH + 2-Oxo-3-hydroxy-4-phosphobutanoate | cytosol | 1.1.1.290 | - | -
GDP diphosphokinase | ATP + GDP -> AMP + H+ + Guanosine 3',5'-bis(diphosphate) | cytosol | 2.7.6.5 | WP_090698933.1 or WP_090701716.1 | -
Guanosine-3',5'-bis(diphosphate) 3'-diphosphatase | H2O + Guanosine 3',5'-bis(diphosphate) -> GDP + Diphosphate | cytosol | 3.1.7.2 | WP_090701716.1 | -
Glutathione hydralase (periplasmic) | Reduced glutathione + H2O -> Cys-Gly + L-Glutamate | periplasm | 3.4.19, 3.4.19.13 | WP_090698437.1 | -
GTP cyclohydrolase I | GTP + H2O -> 2-Amino-4-hydroxy-6-(erythro-1,2,3-trihydroxypropyl)dihydropteridine triphosphate + Formate + H+ | cytosol | 3.5.4.16 | WP_090697288.1 or WP_090698429.1 | -
Dihydroneopterin triphosphate pyrophosphatase | 2-Amino-4-hydroxy-6-(erythro-1,2,3-trihydroxypropyl)dihydropteridine triphosphate + H2O -> Dihydroneopterin monophosphate + H+ + Diphosphate | cytosol | 3.6.1.67 | WP_090696238.1 or WP_090697154.1 or WP_090697324.1 or WP_090697842.1 | -
Dihydroneopterin monophosphate dephosphorylase | Dihydroneopterin monophosphate + H2O -> Dihydroneopterin + Phosphate | cytosol | 3.6.1.- | WP_090696238.1 or WP_090697324.1 | -
Dihydroneopterin aldolase reversible | Dihydroneopterin <-> 6-hydroxymethyl dihydropterin + Glycolaldehyde | cytosol | 4.1.2.25 | WP_090696483.1 | -
6-hydroxymethyl-dihydropterin pyrophosphokinase | 6-hydroxymethyl dihydropterin + ATP -> 6-hydroxymethyl-dihydropterin pyrophosphate + AMP + H+ | cytosol | 2.7.6.3 | WP_090696342.1 | -
GTP cyclohydrolase II (25drapp) | GTP + 3 H2O -> 2,5-Diamino-6-(ribosylamino)-4-(3H)-pyrimidinone 5'-phosphate + Formate + 2 H+ + Diphosphate | cytosol | 3.5.4.25 | WP_090696357.1 | -
Diaminohydroxyphosphoribosylaminopryrimidine deaminase (25drapp) | 2,5-Diamino-6-(ribosylamino)-4-(3H)-pyrimidinone 5'-phosphate + H+ + H2O -> 5-Amino-6-(5'-phosphoribosylamino)uracil + Ammonium | cytosol | 3.5.4.26 | WP_090700177.1 | -
5-amino-6-(5-phosphoribosylamino)uracil reductase | 5-Amino-6-(5'-phosphoribosylamino)uracil + H+ + NADPH -> 5-Amino-6-(5'-phosphoribitylamino)uracil + NADP+ | cytosol | 1.1.1.193 | WP_090700177.1 | -
Pyrimidine phosphatase | 5-Amino-6-(5'-phosphoribitylamino)uracil + H2O -> 4-(1-D-Ribitylamino)-5-aminouracil + Phosphate | cytosol | 3.1.3.- | - | -
GTP diphosphokinase | ATP + GTP -> AMP + Guanosine 3'-diphosphate 5'-triphosphate + H+ | cytosol | 2.7.6.5 | WP_090698933.1 | -
Guanosine 3'-diphosphate 5'-triphosphate 3'-diphosphatase | Guanosine 3'-diphosphate 5'-triphosphate + H2O -> GTP + Diphosphate | cytosol | 3.1.7.2 | WP_090701716.1 | -
Guanosine-5'-triphosphate,3'-diphosphate diphosphatase | Guanosine 3'-diphosphate 5'-triphosphate + H2O -> H+ + Phosphate + Guanosine 3',5'-bis(diphosphate) | cytosol | 3.6.1.40 | WP_090702325.1 | -
Hydroxymethylpyrimidine kinase (ATP) | 4-Amino-5-hydroxymethyl-2-methylpyrimidine + ATP -> 4-Amino-2-methyl-5-phosphomethylpyrimidine + ADP + H+ | cytosol | 2.7.1.49 | WP_090696813.1 or WP_090696814.1 | -
Lipoyl(octanoyl) transferase | H+ + Octanoyl-ACP (n-C8:0ACP) -> Acyl carrier protein + Octanoate (protein bound) | cytosol | - | WP_090702643.1 | -
3-methyl-2-oxobutanoate hydroxymethyltransferase | 3-Methyl-2-oxobutanoate + H2O + 5,10-Methylenetetrahydrofolate -> 2-Dehydropantoate + 5,6,7,8-Tetrahydrofolate | cytosol | 2.1.2.11 | WP_090696344.1 | -
2-dehydropantoate 2-reductase | 2-Dehydropantoate + H+ + NADPH -> NADP+ + (R)-Pantoate | cytosol | 1.1.1.169 | - | -
Pantothenate synthase | Beta-Alanine + ATP + (R)-Pantoate -> AMP + H+ + (R)-Pantothenate + Diphosphate | cytosol | 6.3.2.1 | WP_090696345.1 | -
Pantothenate kinase | ATP + (R)-Pantothenate -> D-4'-Phosphopantothenate + ADP + H+ | cytosol | 2.7.1.33 | WP_090697809.1 | -
Phosphopantothenate-cysteine ligase | D-4'-Phosphopantothenate + CTP + L-Cysteine -> N-((R)-4-Phosphopantothenoyl)-L-cysteine + CMP + H+ + Diphosphate | cytosol | 6.3.2.5 | WP_090701384.1 | -
Phosphopantothenoylcysteine decarboxylase | N-((R)-4-Phosphopantothenoyl)-L-cysteine + H+ -> CO2 + Pantetheine 4'-phosphate | cytosol | 4.1.1.36 | WP_090701384.1 | -
Pantetheine-phosphate adenylyltransferase | ATP + H+ + Pantetheine 4'-phosphate -> Dephospho-CoA + Diphosphate | cytosol | 2.7.7.3 | WP_090699457.1 or WP_090700522.1 | -
Dephospho-CoA kinase | ATP + Dephospho-CoA -> ADP + CoA + H+ | cytosol | 2.7.1.24 | WP_090703210.1 | -
NAD diphosphatase | H2O + NAD+ -> AMP + 2 H+ + NMN | cytosol | 3.6.1.9 | WP_090698107.1 | -
Nicotinamide-nucleotide adenylyltransferase | ATP + H+ + NMN -> NAD+ + Diphosphate | cytosol | 2.7.7.18 | WP_090701794.1 | -
NAD kinase | ATP + NAD+ -> ADP + H+ + NADP+ | cytosol | 2.7.1.23 | WP_090698781.1 | -
NAD nucleosidase | H2O + NAD+ -> ADPribose + H+ + Nicotinamide | cytosol | 3.5.1.- | - | -
Nicotinamidase | H2O + Nicotinamide -> Nicotinate + Ammonium | cytosol | 3.5.1.19 | WP_090702906.1 | -
NAD synthase (nh3) | ATP + Deamino-NAD+ + Ammonium -> AMP + H+ + NAD+ + Diphosphate | cytosol | 6.3.1.5 | WP_090698190.1 | -
Tyrosine lyase | S-Adenosyl-L-methionine + NADPH + L-Tyrosine -> P-Cresol + 5'-Deoxyadenosine + Dehydroglycine + H+ + L-Methionine + NADP+ | cytosol | 4.1.99.19 | WP_090698055.1 | -

Genes: WP_090701350.1, WP_090702736.1, WP_090700133.1, WP_090698755.1, WP_090699580.1, WP_090699588.1, WP_090696387.1, WP_090700177.1, WP_090699368.1, WP_090698473.1, WP_090696452.1, WP_090698840.1, WP_090699200.1, WP_090698493.1, WP_090696357.1, WP_090701094.1, WP_090697217.1, WP_090696530.1, WP_090696483.1, WP_090700481.1, WP_090698433.1, WP_090700034.1, WP_090702203.1, WP_090696238.1, WP_090697324.1, WP_090697154.1, WP_090697842.1, WP_090703210.1, WP_090696265.1, WP_090698430.1, WP_090700025.1, WP_090701644.1, WP_090698786.1, WP_090702048.1, WP_090696686.1, WP_090696811.1, WP_090698933.1, WP_090701716.1, WP_090698364.1, WP_090696652.1, WP_090697017.1, WP_090698437.1, WP_090701844.1, WP_090697288.1, WP_090698429.1, WP_090702325.1, WP_090698838.1, WP_090701758.1, WP_090700514.1, WP_090696813.1, WP_090696814.1, WP_090696342.1, WP_090696844.1, WP_090697074.1, WP_090696847.1, WP_090696857.1, WP_090702643.1, WP_090702645.1, WP_090702177.1, WP_090698880.1, WP_090698878.1, WP_090696344.1, WP_090698107.1, WP_090698781.1, WP_090698190.1, WP_090701794.1, WP_090702906.1, WP_090698093.1, WP_090699548.1, WP_090700989.1, WP_090698835.1, WP_090701879.1, WP_090696345.1, WP_090696950.1, WP_090697265.1, WP_090701612.1, WP_090697809.1, WP_090698021.1, WP_090701384.1, WP_090697911.1, WP_090698359.1, WP_090699457.1, WP_090700522.1, WP_090697470.1, WP_090696358.1, WP_090696355.1, WP_090701642.1, WP_090699993.1, WP_090696360.1, WP_090698058.1, WP_090702206.1, WP_090698149.1, WP_090698055.1, WP_090696261.1, WP_090700572.1, WP_090702169.1